MapMan bin: Protein biosynthesis > translation initiation > Pre-Initiation Complex (PIC) module > eIF2 Met-tRNA binding factor activity > eIF2 Met-tRNA binding factor complex > component eIF2-gamma
Species: Glycine max
Database: MapMan bin assignment (PLAZA 5.0)
Identifier: 17.4.1.2.1.3
Parent bin: Protein biosynthesis > translation initiation > Pre-Initiation Complex (PIC) module > eIF2 Met-tRNA binding factor activity > eIF2 Met-tRNA binding factor complex

Genes assigned to this bin (2):
- LOC100784099 (eukaryotic translation initiation factor 2 subunit 3-like)
- LOC100805852 (eukaryotic translation initiation factor 2 subunit gamma)
